A KEGG organism pathway
Organism: Nitrospira sp. KM1 (Prokaryotes > Bacteria > Nitrospirota > Nitrospira)
Derived from the reference map by orthology, which does not show that the pathway is active here.
Only part of this genome's gene assignments is listed here.

## Reaction sequence 1
(1) L-Aspartate => 4-Phospho-L-aspartate. ATP + L-Aspartate <=> ADP + 4-Phospho-L-aspartate (R00480, EC 2.7.2.4). Catalysed by aspartate kinase: lysC (W02_21310).
(2) 4-Phospho-L-aspartate => L-Aspartate 4-semialdehyde. L-Aspartate 4-semialdehyde + Orthophosphate + NADP+ <=> 4-Phospho-L-aspartate + NADPH + H+ (R02291, EC 1.2.1.11). Catalysed by aspartate-semialdehyde dehydrogenase: asd (W02_32680).
(3) L-Aspartate 4-semialdehyde <=> L-Homoserine. L-Homoserine + NAD+ <=> L-Aspartate 4-semialdehyde + NADH + H+ (R01773, EC 1.1.1.3). Catalysed by homoserine dehydrogenase: hom (W02_21340). Alternatively: L-Homoserine + NADP+ <=> L-Aspartate 4-semialdehyde + NADPH + H+ (R01775, EC 1.1.1.3). Catalysed by homoserine dehydrogenase: hom.
(4) L-Homoserine => O-Phospho-L-homoserine. ATP + L-Homoserine <=> ADP + O-Phospho-L-homoserine (R01771, EC 2.7.1.39). Catalysed by phosphoserine / homoserine phosphotransferase: thrH (W02_20940).
(5) O-Phospho-L-homoserine => L-Threonine. O-Phospho-L-homoserine + H2O <=> L-Threonine + Orthophosphate (R01466, EC 4.2.3.1). Catalysed by threonine synthase: thrC (W02_04250), thrC (W02_21330).

## Reaction sequence 2
(1) Glycine + Lipoylprotein <=> [Protein]-S8-aminomethyldihydrolipoyllysine + CO2 (R03425, EC 1.4.4.2). Catalysed by glycine cleavage system P protein (glycine dehydrogenase): gcvP (W02_25770).
(2) [Protein]-S8-aminomethyldihydrolipoyllysine + Tetrahydrofolate <=> Dihydrolipoylprotein + 5,10-Methylenetetrahydrofolate + Ammonia (R04125, EC 2.1.2.10). Catalysed by glycine cleavage system T protein (aminomethyltransferase): gcvT (W02_25850).
(3) Dihydrolipoylprotein => Lipoylprotein. Dihydrolipoylprotein + NAD+ <=> Lipoylprotein + NADH + H+ (R03815, EC 1.8.1.4). Catalysed by dihydrolipoyl dehydrogenase: lpd (W02_35560).
(4) From the substrate of step 2: Glycine + Tetrahydrofolate => Ammonia + 5,10-Methylenetetrahydrofolate. Glycine + Tetrahydrofolate + NAD+ <=> 5,10-Methylenetetrahydrofolate + Ammonia + CO2 + NADH + H+ (R01221, EC 1.4.1.27). Catalysed by glycine cleavage system P protein (glycine dehydrogenase): gcvP; dihydrolipoyl dehydrogenase: lpd; glycine cleavage system T protein (aminomethyltransferase): gcvT; glycine cleavage system H protein: gcvH (W02_08000).

## Reaction sequence 3 (genes listed for only part of it)
(1) 3-Phospho-D-glycerate <=> 3-Phosphonooxypyruvate. 3-Phospho-D-glycerate + NAD+ <=> 3-Phosphonooxypyruvate + NADH + H+ (R01513, EC 1.1.1.95). Catalysed by D-3-phosphoglycerate dehydrogenase / 2-oxoglutarate reductase: serA (W02_16270).
(2) 3-Phosphonooxypyruvate <=> O-Phospho-L-serine. Reaction R04173.
(3) O-Phospho-L-serine => L-Serine. O-Phospho-L-serine + H2O <=> L-Serine + Orthophosphate (R00582, EC 3.1.3.3). Catalysed by phosphoserine / homoserine phosphotransferase: thrH.

## Further reactions
L-Aspartate 4-semialdehyde => L-2,4-Diaminobutanoate. L-Glutamate + L-Aspartate 4-semialdehyde <=> 2-Oxoglutarate + L-2,4-Diaminobutanoate (R06977, EC 2.6.1.76). Catalysed by diaminobutyrate-2-oxoglutarate transaminase: argD (W02_10550).
Glycine <=> L-Serine. 5,10-Methylenetetrahydrofolate + Glycine + H2O <=> Tetrahydrofolate + L-Serine (R00945, EC 2.1.2.1). Catalysed by glycine hydroxymethyltransferase: glyA (W02_24450).
L-Serine => Pyruvate. L-Serine <=> Pyruvate + Ammonia (R00220, EC 4.3.1.19). Catalysed by threonine dehydratase: srr (W02_09460).
L-Threonine <=> Glycine. L-Threonine <=> Glycine + Acetaldehyde (R00751, EC 4.1.2.48). Catalysed by threonine aldolase: ltaA (W02_09900).
Glycine <=> L-2-Amino-3-oxobutanoic acid. Acetyl-CoA + Glycine <=> CoA + L-2-Amino-3-oxobutanoic acid (R00371, EC 2.3.1.29). Catalysed by glycine C-acetyltransferase: bioF (W02_16310), kbl (W02_22060).
Glycine <=> Glyoxylate. Glycine + 2-Oxoglutarate <=> Glyoxylate + L-Glutamate (R00372, EC 2.6.1.44). Catalysed by alanine-glyoxylate transaminase / serine-glyoxylate transaminase / serine-pyruvate transaminase: pucG (W02_34060).
Glycine <=> L-Allothreonine. L-Allothreonine <=> Glycine + Acetaldehyde (R06171, EC 4.1.2.48). Catalysed by threonine aldolase: ltaA.
L-Threonine => 2-Oxobutanoate. L-Threonine <=> 2-Oxobutanoate + Ammonia (R00996, EC 4.3.1.19). Catalysed by threonine dehydratase: srr.
L-Threonine => L-2-Amino-3-oxobutanoic acid. L-Threonine + NAD+ <=> L-2-Amino-3-oxobutanoic acid + NADH + H+ (R01465, EC 1.1.1.103). Catalysed by threonine 3-dehydrogenase: tdh (W02_22050).
L-Serine <=> Hydroxypyruvate. L-Serine + Pyruvate <=> Hydroxypyruvate + L-Alanine (R00585, EC 2.6.1.51). Catalysed by alanine-glyoxylate transaminase / serine-glyoxylate transaminase / serine-pyruvate transaminase: pucG.
L-Serine <=> Glycine. L-Serine + Glyoxylate <=> Hydroxypyruvate + Glycine (R00588, EC 2.6.1.45). Catalysed by alanine-glyoxylate transaminase / serine-glyoxylate transaminase / serine-pyruvate transaminase: pucG.
L-Serine => Phosphatidylserine. CDP-diacylglycerol + L-Serine <=> CMP + Phosphatidylserine (R01800, EC 2.7.8.8). Catalysed by CDP-diacylglycerol---serine O-phosphatidyltransferase: pssA (W02_32630), pssA (W02_35520).
L-Serine => L-Tryptophan. L-Serine + Indoleglycerol phosphate <=> L-Tryptophan + D-Glyceraldehyde 3-phosphate + H2O (R02722, EC 4.2.1.20). Catalysed by tryptophan synthase alpha chain: trpA (W02_05610); tryptophan synthase beta chain: trpB (W02_05600).
D-Glycerate => 2-Phospho-D-glycerate. D-Glycerate + ATP <=> 2-Phospho-D-glycerate + ADP (R08572, EC 2.7.1.165). Catalysed by glycerate 2-kinase: gck (W02_27790).
2-Phospho-D-glycerate <=> 3-Phospho-D-glycerate (R01518, EC 5.4.2.11). Catalysed by 2,3-bisphosphoglycerate-dependent phosphoglycerate mutase: gpmA (W02_27640).

This pathway is Glycine, serine and threonine metabolism - Nitrospira sp. KM1.
KEGG pathway nif00260
Class: Metabolism > Amino acid metabolism

Serine is derived from 3-phospho-D-glycerate, an intermediate of glycolysis, and glycine is derived from serine. Threonine is an essential amino acid, which animals cannot synthesize. In bacteria and plants, threonine is derived from aspartate.

## Modules complete in this genome
Threonine biosynthesis, aspartate => homoserine => threonine (M00018)
Glycine cleavage system (M00621)
